Organism: Fluviicola taffensis DSM 16823. Proteins placed by automatic annotation (unreviewed entries).

Sub-pathway: L-isoleucine from 2-oxobutanoate
Step 4 of 4: branched-chain-amino-acid transaminase (EC 2.6.1.42). Genes: Fluta_3579 (F2IDY4)
  L-valine + 2-oxoglutarate = 3-methyl-2-oxobutanoate + L-glutamate [RHEA:24813]
  L-isoleucine + 2-oxoglutarate = (S)-3-methyl-2-oxopentanoate + L-glutamate [RHEA:24801]
  L-leucine + 2-oxoglutarate = 4-methyl-2-oxopentanoate + L-glutamate [RHEA:18321]

Pathway: L-isoleucine biosynthesis (amino-acid biosynthesis) in Fluviicola taffensis DSM 16823.
